Creatine biosynthesis in Tuber aestivum

Class: Amine and polyamine biosynthesis. Proteins placed by automatic annotation (unreviewed entries).

Other members. Genes: GSTUAT00000973001 (A0A292Q811)
